Organism: Trichloromonas acetexigens. Proteins placed by automatic annotation (unreviewed entries).

Sub-pathway: pimeloyl-CoA from pimelate
Step 1 of 1: 6-carboxyhexanoate--CoA ligase (EC 6.2.1.14). Genes: FL622_12975 (A0A550J8C1)
  heptanedioate + ATP + CoA = 6-carboxyhexanoyl-CoA + AMP + diphosphate [RHEA:14781]

Pathway: pimeloyl-CoA biosynthesis (metabolic intermediate metabolism) in Trichloromonas acetexigens.
